Nucleotide Salvage Pathway in Actinomadura macra NBRC 14102
Subsystem of EMBL GEMs Actinomadura macra NBRC 14102, a genome-scale metabolic model of Actinomadura macra NBRC 14102. It holds 91 reactions and 69 genes.
The model file names no subsystems; reactions are grouped by the subsystem or pathway that their identifiers have in BiGG, VMH, KEGG or MetaCyc, so a group may be only a fragment of its pathway.

- Adenosine + H+ + H2O -> Inosine + Ammonium in the cytosol. Adenosine deaminase (EC 3.5.4.4), encoded by WP_067454258.1 or WP_084265920.1.
- Inosine + Phosphate <-> Hypoxanthine + Alpha-D-Ribose 1-phosphate in the cytosol. Purine-nucleoside phosphorylase (Inosine) (EC 2.4.2.15), encoded by WP_067454250.1.
- H2O + Hypoxanthine + NAD+ -> H+ + NADH + Xanthine in the cytosol. Hypoxanthine dehydrogenase (EC 1.17.1.4), encoded by WP_067456815.1 or WP_067462990.1 or WP_067462992.1.
- Phosphate + Xanthosine <-> Alpha-D-Ribose 1-phosphate + Xanthine in the cytosol. Purine-nucleoside phosphorylase (Xanthosine) (EC 2.4.2.1), encoded by WP_067454250.1.
- Adenosine + Phosphate <-> Adenine + Alpha-D-Ribose 1-phosphate in the cytosol. Purine-nucleoside phosphorylase (Adenosine) (EC 2.4.2.1), encoded by WP_067454250.1.
- Adenine + H+ + H2O -> Hypoxanthine + Ammonium in the cytosol. Adenine deaminase (EC 3.5.4.2), encoded by WP_067464088.1 or WP_084265012.1.
- Hypoxanthine + 5-Phospho-alpha-D-ribose 1-diphosphate -> IMP + Diphosphate in the cytosol. Hypoxanthine phosphoribosyltransferase (Hypoxanthine) (EC 2.4.2.8), encoded by WP_067467040.1.
- Deoxyinosine + Phosphate <-> 2-Deoxy-D-ribose 1-phosphate + Hypoxanthine in the cytosol. Purine-nucleoside phosphorylase (Deoxyinosine) (EC 2.4.2.4), encoded by WP_067454250.1.
- Deoxyadenosine + Phosphate <-> 2-Deoxy-D-ribose 1-phosphate + Adenine in the cytosol. Purine-nucleoside phosphorylase (Deoxyadenosine) (EC 2.4.2.1), encoded by WP_067454250.1.
- Deoxyguanosine + Phosphate <-> 2-Deoxy-D-ribose 1-phosphate + Guanine in the cytosol. Purine-nucleoside phosphorylase (Deoxyguanosine) (EC 2.4.2.4), encoded by WP_067454250.1.
- Phosphate + Thymidine <-> 2-Deoxy-D-ribose 1-phosphate + Thymine in the cytosol. Thymidine phosphorylase (EC 2.4.2.4), encoded by WP_067454304.1.
- Guanine + H+ + H2O -> Ammonium + Xanthine in the cytosol. Guanine deaminase (EC 3.5.4.3), encoded by WP_067455726.1 or WP_067465558.1.
- H2O + NAD+ + Xanthine -> H+ + NADH + Urate in the cytosol. Xanthine dehydrogenase (EC 1.17.1.4), encoded by WP_067456815.1 or WP_067458159.1 or WP_067462990.1 or WP_067462992.1.
- Guanine + 5-Phospho-alpha-D-ribose 1-diphosphate -> GMP + Diphosphate in the cytosol. Guanine phosphoribosyltransferase (EC 2.4.2.8), encoded by WP_067467040.1 or WP_067468698.1.
- ATP + GMP <-> ADP + GDP in the cytosol. Guanylate kinase (GMP:ATP) (EC 2.7.4.8), encoded by WP_067463547.1.
- Guanosine + Phosphate <-> Guanine + Alpha-D-Ribose 1-phosphate in the cytosol. Purine-nucleoside phosphorylase (Guanosine) (EC 2.4.2.15), encoded by WP_067454250.1.
- Phosphate + Uridine <-> Alpha-D-Ribose 1-phosphate + Uracil in the cytosol. Pyrimidine-nucleoside phosphorylase (uracil) (EC 2.4.2.3), encoded by WP_067469850.1.
- 5-Phospho-alpha-D-ribose 1-diphosphate + Uracil -> Diphosphate + UMP in the cytosol. Uracil phosphoribosyltransferase (EC 2.4.2.9), encoded by WP_067450559.1 or WP_084265663.1.
- H2O + UMP -> Phosphate + Uridine in the cytosol. 5'-nucleotidase (UMP) (EC 3.1.3.5), encoded by WP_067453605.1.
- ATP + UMP <-> ADP + UDP in the cytosol. UMP kinase (EC 2.7.4.4), encoded by WP_067461570.1 or WP_067463450.1.
- Adenine + 5-Phospho-alpha-D-ribose 1-diphosphate -> AMP + Diphosphate in the cytosol. Adenine phosphoribosyltransferase (EC 2.4.2.8), encoded by WP_067468698.1.
- AMP + ATP <-> 2 ADP in the cytosol. Adenylate kinase (EC 2.7.4.3), encoded by WP_067454622.1 or WP_067467325.1.
- AMP + GTP <-> ADP + GDP in the cytosol. Adentylate kinase (GTP) (EC 2.7.4.4), encoded by WP_067454622.1 or WP_067467325.1.
- ATP -> CAMP + Diphosphate in the cytosol. Adenylate cyclase (EC 4.6.1.1), encoded by WP_067451055.1 or WP_067454168.1.
- CAMP + H2O -> AMP + H+ in the cytosol. 3',5'-cyclic-nucleotide phosphodiesterase (EC 3.1.4.53), encoded by WP_067465425.1.
- Adenosine + ATP -> ADP + AMP + H+ in the cytosol. Adenosine kinase (EC 2.7.1.74), encoded by WP_067454622.1 or WP_067463271.1.
- ADPribose + H2O -> AMP + 2 H+ + Alpha-D-Ribose 5-phosphate in the cytosol. ADPribose diphosphatase (EC 3.6.1.13), encoded by WP_067453563.1 or WP_067462610.1 or WP_067468309.1 or WP_067469265.1 or WP_084265085.1.
- 2 ATP + H+ -> P1,P4-Bis(5'-adenosyl) tetraphosphate + Diphosphate in the cytosol. Ap4A synthetase (EC 2.7.7), encoded by WP_084265891.1.
- P1,P4-Bis(5'-adenosyl) tetraphosphate + H2O -> 2 ADP + 2 H+ in the cytosol. Ap4A hydrolase (EC 3.6.1.41), encoded by WP_067458197.1 or WP_084265999.1.
- ATP + H+ + H2O -> ITP + Ammonium in the cytosol. ATP amine hydrolysis (spontaneous) (EC 3.5.4.18), spontaneous (no gene).
- AMP + ITP <-> ADP + IDP in the cytosol. Adentylate kinase (ITP), encoded by WP_067454622.1 or WP_067467325.1.
- H2O + ITP -> H+ + IDP + Phosphate in the cytosol. Nucleoside-triphosphatase (ITP) (EC 3.6.1.5), encoded by WP_067456883.1 or WP_067464764.1.
- H2O + ITP -> H+ + IMP + Diphosphate in the cytosol. Nucleoside triphosphate pyrophosphorylase (itp) (EC 3.6.1.8), encoded by WP_067452924.1 or WP_067455941.1.
- Cytosine + H+ + H2O -> Ammonium + Uracil in the cytosol. Cytosine deaminase (EC 3.5.4.1), encoded by WP_067450565.1 or WP_067462188.1.
- Cytidine + H+ + H2O -> Ammonium + Uridine in the cytosol. Cytidine deaminase (EC 3.5.4.5), encoded by WP_067454754.1.
- ATP + CMP <-> ADP + CDP in the cytosol. Cytidylate kinase (CMP) (EC 2.7.4.25), encoded by WP_067463450.1.
- ATP + CDP <-> ADP + CTP in the cytosol. Nucleoside-diphosphate kinase (ATP:CDP) (EC 2.7.4.6), encoded by WP_067461265.1.
- CTP + H2O -> CDP + H+ + Phosphate in the cytosol. Nucleoside-triphosphatase (CTP) (EC 3.6.1.5), encoded by WP_067456883.1 or WP_067464764.1.
- CDP + Reduced thioredoxin -> DCDP + H2O + Oxidized thioredoxin in the cytosol. Ribonucleoside-diphosphate reductase (CDP) (EC 1.17.4.1), encoded by WP_067453803.1 or WP_067458769.1 or WP_067465975.1 or (WP_067451108.1 and WP_067451111.1).
- ATP + DCMP <-> ADP + DCDP in the cytosol. Cytidylate kinase (dCMP) (EC 2.7.4.25), encoded by WP_067463450.1.
- ATP + DCDP <-> ADP + DCTP in the cytosol. Nucleoside-diphosphate kinase (ATP:dCDP) (EC 2.7.4.6), encoded by WP_067461265.1.
- DCTP + H+ + H2O -> DUTP + Ammonium in the cytosol. DCTP deaminase (EC 3.5.4.13), encoded by WP_067451388.1.
- DUTP + H2O -> DUMP + H+ + Diphosphate in the cytosol. DUTP diphosphatase (EC 3.6.1.23), encoded by WP_067451704.1 or WP_067458304.1.
- DUMP + H2O -> Deoxyuridine + Phosphate in the cytosol. 5'-nucleotidase (dUMP) (EC 3.1.3.89), encoded by WP_067453605.1.
- ATP + Deoxyuridine -> ADP + DUMP + H+ in the cytosol. Deoxyuridine kinase (ATP:Deoxyuridine) (EC 2.7.1.21), no gene assigned.
- DUMP + 5,10-Methylenetetrahydrofolate -> 7,8-Dihydrofolate + DTMP in the cytosol. Thymidylate synthase (EC 2.1.1.45), encoded by WP_067461419.1 or WP_067467383.1.
- ATP + DTMP <-> ADP + DTDP in the cytosol. DTMP kinase (EC 2.7.4.9), encoded by WP_067467121.1 or WP_084265265.1.
- ATP + DTDP <-> ADP + DTTP in the cytosol. Nucleoside-diphosphate kinase (ATP:dTDP) (EC 2.7.4.6), encoded by WP_067461265.1.
- DTTP + H2O -> DTMP + H+ + Diphosphate in the cytosol. Nucleoside triphosphate pyrophosphorylase (dttp) (EC 3.6.1.19), encoded by WP_067451704.1 or WP_067455941.1.
- DTMP + H2O -> Phosphate + Thymidine in the cytosol. 5'-nucleotidase (dTMP) (EC 3.1.3.89), encoded by WP_067453605.1.
- ATP + Thymidine -> ADP + DTMP + H+ in the cytosol. Thymidine kinase (ATP:thymidine) (EC 2.7.1.21), no gene assigned.
- ATP + DUMP <-> ADP + DUDP in the cytosol. Uridylate kinase (dUMP) (EC 2.7.4.9), encoded by WP_084265265.1.
- ATP + DUDP <-> ADP + DUTP in the cytosol. Nucleoside-diphosphate kinase (ATP:dUDP) (EC 2.7.4.6), encoded by WP_067461265.1.
- DCTP + H2O -> DCMP + H+ + Diphosphate in the cytosol. Nucleoside triphosphate pyrophosphorylase (dctp) (EC 3.6.1.65), encoded by WP_067451654.1 or WP_067451704.1 or WP_067455452.1 or WP_067455941.1 or WP_084265085.1.
- CTP + H2O -> CMP + H+ + Diphosphate in the cytosol. Nucleoside triphosphate pyrophosphorylase (ctp) (EC 3.6.1.8), encoded by WP_067451654.1 or WP_067455452.1 or WP_067455941.1 or WP_084265085.1.
- Deoxyadenosine + H+ + H2O -> Deoxyinosine + Ammonium in the cytosol. Deoxyadenosine deaminase (EC 3.5.4.4), encoded by WP_084265920.1.
- 2 GTP -> 2 Diphosphate + Cyclic diguanosine monophosphate in the cytosol. Diguanylate cyclase, encoded by WP_067459654.1 or WP_067461103.1 or WP_067461472.1 or WP_067461479.1 or WP_067463641.1 or WP_067464773.1.
- GTP + 2 H2O -> GMP + 2 H+ + 2 Phosphate in the cytosol. GTP diphosphohydrolase (EC 3.6.1.5), encoded by WP_084265991.1.
- GTP + H+ + H2O -> Ammonium + XTP in the cytosol. GTP amine hydrolysis (spontaneous), spontaneous (no gene).
- H2O + XTP -> H+ + Diphosphate + Xanthosine 5'-phosphate in the cytosol. Nucleoside triphosphate pyrophosphorylase (xtp) (EC 3.6.1.66), encoded by WP_067452924.1.
- GTP -> 3',5'-Cyclic GMP + Diphosphate in the cytosol. Guanylate cyclase (EC 4.6.1.2), encoded by WP_067451055.1.
- 3',5'-Cyclic GMP + H2O -> GMP + H+ in the cytosol. 3',5'-cyclic-nucleotide phosphodiesterase (EC 3.1.4.35), encoded by WP_067465425.1.
- H2O + 5-Phosphoguanylyl(3->5)guanosine -> 2 GMP + H+ in the cytosol. Linear diguanylate phosphodiesterase, no gene assigned.
- ATP + GDP <-> ADP + GTP in the cytosol. Nucleoside-diphosphate kinase (ATP:GDP) (EC 2.7.4.6), encoded by WP_067461265.1.
- ATP + UDP <-> ADP + UTP in the cytosol. Nucleoside-diphosphate kinase (ATP:UDP) (EC 2.7.4.6), encoded by WP_067461265.1.
- H2O + UTP -> H+ + Diphosphate + UMP in the cytosol. Nucleoside triphosphate pyrophosphorylase (utp) (EC 3.6.1.8), encoded by WP_067455941.1.
- ATP + H+ + Nicotinate D-ribonucleotide <-> Deamino-NAD+ + Diphosphate in the cytosol. Nicotinate-nucleotide adenylyltransferase (EC 2.7.7.18), encoded by WP_067455452.1 or WP_067461280.1.
- H2O + Xanthosine 5'-phosphate -> Phosphate + Xanthosine in the periplasm. 5'-nucleotidase (XMP) (EC 3.1.3.5), encoded by WP_067459639.1.
- H2O + IMP -> Inosine + Phosphate in the periplasm. 5'-nucleotidase (IMP) (EC 3.1.3.5), encoded by WP_067459639.1.
- H2O + UMP -> Phosphate + Uridine in the periplasm. 5'-nucleotidase (UMP) (EC 3.1.3.5), encoded by WP_067459639.1.
- DCMP + H2O -> Deoxycytidine + Phosphate in the periplasm. 5'-nucleotidase (dCMP) (EC 3.1.3.89), encoded by WP_067459639.1.
- CMP + H2O -> Cytidine + Phosphate in the periplasm. 5'-nucleotidase (CMP) (EC 3.1.3.91), encoded by WP_067459639.1.
- DTMP + H2O -> Phosphate + Thymidine in the periplasm. 5'-nucleotidase (dTMP) (EC 3.1.3.89), encoded by WP_067459639.1.
- DAMP + H2O -> Deoxyadenosine + Phosphate in the periplasm. 5'-nucleotidase (dAMP) (EC 3.1.3.89), encoded by WP_067459639.1.
- AMP + H2O -> Adenosine + Phosphate in the periplasm. 5'-nucleotidase (AMP) (EC 3.1.3.5), encoded by WP_067459639.1.
- DGMP + H2O -> Deoxyguanosine + Phosphate in the periplasm. 5'-nucleotidase (dGMP) (EC 3.1.3.89), encoded by WP_067459639.1.
- GMP + H2O -> Guanosine + Phosphate in the periplasm. 5'-nucleotidase (GMP) (EC 3.1.3.5), encoded by WP_067459639.1.
- GTP + H2O -> GDP + H+ + Phosphate in the cytosol. Nucleoside-triphosphatase (GTP) (EC 3.6.5.6), encoded by WP_067456883.1 or WP_067464764.1.
- GTP + H2O -> GMP + H+ + Diphosphate in the cytosol. Nucleoside triphosphate pyrophosphorylase (gtp) (EC 3.6.1.8), encoded by WP_067453759.1 or WP_067455941.1.
- ATP + H2O -> AMP + H+ + Diphosphate in the cytosol. Nucleoside triphosphate pyrophosphorylase (atp) (EC 3.6.1.8), encoded by WP_067455941.1.
- GTP + H2O -> Guanosine + Inorganic triphosphate in the cytosol. Nucleoside triphosphate tripolyhydrolase, encoded by WP_067461816.1.
- ADP + Reduced thioredoxin -> DADP + H2O + Oxidized thioredoxin in the cytosol. Ribonucleoside-diphosphate reductase (ADP) (EC 1.17.4.1), encoded by WP_067453803.1 or WP_067458769.1 or WP_067465975.1 or (WP_067451108.1 and WP_067451111.1).
- ATP + DAMP <-> ADP + DADP in the cytosol. Deoxyadenylate kinase (EC 2.7.4.3), encoded by WP_067454622.1 or WP_067467325.1 or WP_084264441.1.
- ATP + DADP <-> ADP + DATP in the cytosol. Nucleoside-diphosphate kinase (ATP:dADP) (EC 2.7.4.6), encoded by WP_067461265.1.
- DATP + H2O -> DAMP + H+ + Diphosphate in the cytosol. Nucleoside triphosphate pyrophosphorylase (datp) (EC 3.6.1.19), encoded by WP_067455941.1.
- GDP + Reduced thioredoxin -> DGDP + H2O + Oxidized thioredoxin in the cytosol. Ribonucleoside-diphosphate reductase (GDP) (EC 1.17.4.1), encoded by WP_067453803.1 or WP_067458769.1 or WP_067465975.1 or (WP_067451108.1 and WP_067451111.1).
- ATP + DGMP <-> ADP + DGDP in the cytosol. Deoxyguanylate kinase (dGMP:ATP) (EC 2.7.4.8), encoded by WP_067463547.1.
- ATP + DGDP <-> ADP + DGTP in the cytosol. Nucleoside-diphosphate kinase (ATP:dGDP) (EC 2.7.4.6), encoded by WP_067461265.1.
- DGTP + H2O -> DGMP + H+ + Diphosphate in the cytosol. Nucleoside triphosphate pyrophosphorylase (dgtp) (EC 3.6.1.19), encoded by WP_067453759.1 or WP_067455941.1.
- DGTP + H2O -> Deoxyguanosine + Inorganic triphosphate in the cytosol. Nucleoside triphosphate tripolyhydrolase (EC 3.1.5.1), encoded by WP_067461816.1.
- Reduced thioredoxin + UDP -> DUDP + H2O + Oxidized thioredoxin in the cytosol. Ribonucleoside-diphosphate reductase (UDP) (EC 1.17.4.1), encoded by WP_067453803.1 or WP_067458769.1 or WP_067465975.1 or (WP_067451108.1 and WP_067451111.1).